Urate degradation in Fonsecaea pedrosoi CBS 271.37

Class: Purine metabolism. Proteins placed by automatic annotation (unreviewed entries).

Sub-pathway: (S)-allantoin from urate
Step 1 of 3: factor independent urate hydroxylase (EC 1.7.3.3). Genes: Z517_00572 (A0A0D2FEW1)
  urate + O2 + H2O = 5-hydroxyisourate + H2O2 [RHEA:21368]
